A KEGG organism pathway
Organism: Streptomyces cyaneogriseus (Prokaryotes > Bacteria > Actinomycetota > Streptomyces)
Derived from the reference map by orthology, which does not show that the pathway is active here.

Reactions:
* Succinate + Quinone => Fumarate + Hydroquinone. Quinone + Succinate <=> Hydroquinone + Fumarate (R02164, EC 1.3.5.1). Catalysed by succinate dehydrogenase flavoprotein subunit: sdhA (TU94_21200), TU94_20290, sdhA (TU94_30370); succinate dehydrogenase iron-sulfur subunit: TU94_20285, TU94_21195, TU94_30375; succinate dehydrogenase cytochrome b subunit: TU94_20300, TU94_30365; succinate dehydrogenase membrane anchor subunit: TU94_20295.
* Ubiquinone + NADH + H+ => Ubiquinol + NAD+. Ubiquinone + NADH + H+ + 4 H+ <=> Ubiquinol + NAD+ + 4 H+ (R11945, EC 7.1.1.2). Catalysed by NADH-quinone oxidoreductase subunit A: TU94_19235, TU94_19055; NADH-quinone oxidoreductase subunit B: TU94_19240, TU94_19060; NADH-quinone oxidoreductase subunit C: TU94_19065; NADH-quinone oxidoreductase subunit D: TU94_14865, TU94_19070; NADH-quinone oxidoreductase subunit E: TU94_19075; NADH-quinone oxidoreductase subunit F: TU94_19080; NADH-quinone oxidoreductase subunit G: TU94_19085; NADH-quinone oxidoreductase subunit H: TU94_19250, TU94_19090; NADH-quinone oxidoreductase subunit I: TU94_19255, TU94_19095; NADH-quinone oxidoreductase subunit J: TU94_19100; NADH-quinone oxidoreductase subunit K: TU94_19105, TU94_19265; NADH-quinone oxidoreductase subunit L: TU94_19110; NADH-quinone oxidoreductase subunit M: TU94_19280, TU94_19115; NADH-quinone oxidoreductase subunit N: TU94_19285, TU94_19120.

Other genes on the map:
* TU94_01850: NADH dehydrogenase [K03885; EC 1.6.5.9]
* TU94_13540: NADH dehydrogenase [K03885; EC 1.6.5.9]
* TU94_29440: pyridine nucleotide-disulfide oxidoreductase [K03885; EC 1.6.5.9]
* TU94_27565: NADH dehydrogenase [K03885; EC 1.6.5.9]
* TU94_17595: NADH dehydrogenase [K03885; EC 1.6.5.9]
* TU94_09340: cystathionine beta-lyase [K03889; EC 7.1.1.8]
* TU94_09335: ubiquinol-cytochrome C reductase [K03890; EC 7.1.1.8]
* TU94_09330: ubiquinol-cytochrome c reductase cytochrome b subunit [K03891; EC 7.1.1.8]
* TU94_08220: protoheme IX farnesyltransferase [K02257; EC 2.5.1.141]
* TU94_09345: cytochrome B561 [K02276; EC 7.1.1.9]
* TU94_01525: cytochrome C oxidase subunit I [K02274; EC 7.1.1.9]
* TU94_09365: cytochrome C oxidase subunit I [K02274; EC 7.1.1.9]
* TU94_09370: cytochrome C oxidase subunit II [K02275; EC 7.1.1.9]
* TU94_08200: cytochrome B561 [K02259; EC 1.17.99.9]
* TU94_16770: cytochrome BD ubiquinol oxidase subunit I [K00425; EC 7.1.1.7]
* TU94_16775: cytochrome C oxidase assembly protein [K00426; EC 7.1.1.7]
* TU94_22555: ATP synthase F0F1 subunit alpha [K02111; EC 7.1.2.2, 7.2.2.1]
* TU94_22565: ATP F0F1 synthase subunit beta [K02112; EC 7.1.2.2, 7.2.2.1]
* TU94_22560: ATP synthase F0F1 subunit gamma [K02115]
* TU94_22550: ATP synthase F0F1 subunit delta [K02113]
* TU94_22570: ATP synthase subunit epsilon [K02114]
* TU94_22535: ATP synthase F0F1 subunit A [K02108]
* TU94_22545: ATP synthase F0F1 subunit B [K02109]
* TU94_22540: ATP synthase subunit C [K02110]
* TU94_14950: inorganic pyrophosphatase [K01507; EC 3.6.1.1]
* TU94_17730: polyphosphate kinase [K00937; EC 2.7.4.1]

The pathway described above: Oxidative phosphorylation - Streptomyces cyaneogriseus
KEGG pathway scw00190
Class: Metabolism > Energy metabolism

Modules complete in this genome:
* NADH:quinone oxidoreductase, prokaryotes (M00144)
* Succinate dehydrogenase, prokaryotes (M00149)
* Cytochrome bc1 complex respiratory unit (M00151)
* Cytochrome c oxidase, prokaryotes (M00155)
* F-type ATPase, prokaryotes and chloroplasts (M00157)
